One subsystem of EMBL GEMs Micromonospora coxensis DSM 45161, a genome-scale metabolic model of Micromonospora coxensis DSM 45161: 3 reactions and 2 genes.
The model file names no subsystems; reactions are grouped by the subsystem or pathway that their identifiers have in BiGG, VMH, KEGG or MetaCyc, so a group may be only a fragment of its pathway.

1. Nicotinate-mononucleotide adenylyltransferase, EC 6.3.5.1
   ATP + Deamino-NAD+ + L-Glutamine + H2O -> AMP + L-Glutamate + H+ + Nicotinamide adenine dinucleotide + Diphosphate  (cytosol)
   Genes: WP_088975401.1

2. Nicotinamide ribonucleotide phosphohydrolase, EC 3.1.3.5
   H2O + NMN -> Phosphate + N Ribosylnicotinamide C11H15N2O5  (cytosol)

3. Purine nucleoside phosphorylase, EC 2.4.2.1
   Phosphate + N Ribosylnicotinamide C11H15N2O5 <-> H+ + Nicotinamide + Alpha-D-Ribose 1-phosphate  (cytosol)
   Genes: WP_088976530.1

Genes: WP_088975401.1, WP_088976530.1

Subsystem: NAD Metabolism